2-deoxy-D-ribose 1-phosphate degradation in Pasteurella dagmatis ATCC 43325

Class: Carbohydrate degradation. Proteins placed by automatic annotation (unreviewed entries).

Sub-pathway: D-glyceraldehyde 3-phosphate and acetaldehyde from 2-deoxy-alpha-D-ribose 1-phosphate
Step 2 of 2: deoxyribose-phosphate aldolase (EC 4.1.2.4). Genes: deoC (HMPREF0621_0645, C9PNR3)
  2-deoxy-D-ribose 5-phosphate = D-glyceraldehyde 3-phosphate + acetaldehyde [RHEA:12821]
